# IL19
Organism: Ovis aries

Receptors in cell-cell communication lists:
1. ENSOARG00020015475: listed by ConnectomeDB2025; inferred from the human pair; PMID 11564763, 12351624
2. IL20RA: listed by ConnectomeDB2025; inferred from the human pair; PMID 11564763, 12351624